MapMan bin: Protein homeostasis > ubiquitin-proteasome system > ubiquitin-fold protein conjugation > ubiquitin conjugation (ubiquitylation) > ubiquitin-ligase E3 activities > RING-domain E3 ligase activities > RING-H2-class ligase activities > CTL-subclass ligase
Species: Brassica oleracea
Database: MapMan bin assignment (PLAZA 5.0)
Identifier: 19.2.2.1.4.3.3.3
Parent bin: Protein homeostasis > ubiquitin-proteasome system > ubiquitin-fold protein conjugation > ubiquitin conjugation (ubiquitylation) > ubiquitin-ligase E3 activities > RING-domain E3 ligase activities > RING-H2-class ligase activities

Genes assigned to this bin (25):
- BolC1t04384H
- BolC2t06417H
- BolC2t08131H
- BolC3t14799H
- BolC3t17011H
- BolC4t24013H
- BolC4t24514H
- BolC4t28072H
- BolC5t33199H
- BolC5t33899H
- BolC6t35259H
- BolC6t35975H
- BolC6t36636H
- BolC6t38499H
- BolC6t39826H
- BolC7t41247H
- BolC7t44818H
- BolC7t46314H
- BolC8t47539H
- BolC8t49464H
- BolC9t54163H
- BolC9t55452H
- BolC9t57035H
- BolC9t59434H
- BolSC21t60301H
